Kdm5c
Organism: Mus musculus (translated from human by orthology)
Identifier: P41230
Protein name: Lysine-specific demethylase 5C

Regulation collected from pathway and interaction resources:
- Cnot4 inhibits Kdm5c [SIGNOR; PMID 19346402]
- Rnf4 (E3 ubiquitin-protein ligase RNF4) activates Kdm5c [SIGNOR; PMID 33859667]
- Arx (Homeobox protein ARX) induces transcription of Kdm5c [GOA, TRRUST, DoRothEA confidence D; PMID 23246292, 31691806]
- Hif1a (Hypoxia-inducible factor 1-alpha) induces transcription of Kdm5c [HTRIdb, PAZAR, SIGNOR, DoRothEA confidence D; PMID 32938217, 19828020]
- Brd4 induces transcription of Kdm5c [SIGNOR; PMID 30921702]
- Epas1 (Endothelial PAS domain-containing protein 1) induces transcription of Kdm5c [SIGNOR; PMID 32938217]
- Phf8 (Histone lysine demethylase PHF8) induces transcription of Kdm5c [GOA; PMID 31691806]
- Zfp711 induces transcription of Kdm5c [GOA; PMID 31691806]